Organism: Bos taurus
EC: 6.3.4.3
Copies in the complex: 2

Reactions catalysed
Adenosine triphosphate + Tetrahydrofolic acid + Formic acid => Adenosine diphosphate + 10-Formyltetrahydrofolate + Phosphate

Function
May provide the missing metabolic reaction required to link the mitochondria and the cytoplasm in the mammalian model of one-carbon folate metabolism in embryonic an transformed cells complementing thus the enzymatic activities of MTHFD2.

Enzyme or complex: Monofunctional C1-tetrahydrofolate synthase, mitochondrial (MTHFD1L, UniProt A6QNK9)